Organism: Vineibacter terrae. Proteins placed by automatic annotation (unreviewed entries).

Sub-pathway: sulfite from sulfate
Step 1 of 3: sulfate adenylyltransferase (EC 2.7.7.4); adenylyl-sulfate kinase (EC 2.7.1.25). Genes: cysC (FHP25_19260, A0A5C8PJU8)
  sulfate + ATP + H(+) = adenosine 5'-phosphosulfate + diphosphate [RHEA:18133]
  adenosine 5'-phosphosulfate + ATP = 3'-phosphoadenylyl sulfate + ADP + H(+) [RHEA:24152]

Sub-pathway: hydrogen sulfide from sulfite (NADPH route)
Step 1 of 1: assimilatory sulfite reductase (NADPH) (EC 1.8.1.2). Genes: cysI (FHP25_11460, A0A5C8PQC8)
  hydrogen sulfide + 3 NADP(+) + 3 H2O = sulfite + 3 NADPH + 4 H(+) [RHEA:13801]

Pathway: hydrogen sulfide biosynthesis (sulfur metabolism) in Vineibacter terrae.
